Organism: Gossypium hirsutum
Source: MapMan bin assignment (PLAZA 5.0)

Genes assigned to this bin (6):
Gohir.D01G046700, Gohir.D08G032400, Gohir.A08G021600, Gohir.A13G147400, Gohir.D13G152264, Gohir.A01G060200

MapMan bin: Photosynthesis > photophosphorylation > photosystem II > assembly > assembly factor (HCF243)
Identifier: 1.1.1.3.6
Parent bin: Photosynthesis > photophosphorylation > photosystem II > assembly
